A KEGG organism pathway
Organism: Vairimorpha ceranae (Eukaryotes > Fungi > Fungi incertae sedis > Microsporidia)
Projected from a reference pathway through KEGG orthologs, so not all of it need apply to this organism.

Reactions
* 2-Phospho-D-glycerate <=> Phosphoenolpyruvate. 2-Phospho-D-glycerate <=> Phosphoenolpyruvate + H2O (R00658, EC 4.2.1.11). Catalysed by enolase 1/2/3: NCER_101750.
* Acetate <=> Acetyl-CoA. ATP + Acetate + CoA <=> AMP + Diphosphate + Acetyl-CoA (R00235, EC 6.2.1.1). Catalysed by acetyl-CoA synthetase: NCER_101037, NCER_101275.
* Glycerone phosphate <=> D-Fructose 1,6-bisphosphate. D-Fructose 1,6-bisphosphate <=> Glycerone phosphate + D-Glyceraldehyde 3-phosphate (R01068, EC 4.1.2.13). Catalysed by fructose-bisphosphate aldolase, class I: NCER_100242.
* D-Fructose 6-phosphate => D-Fructose 1,6-bisphosphate. ATP + D-Fructose 6-phosphate <=> ADP + D-Fructose 1,6-bisphosphate (R00756, EC 2.7.1.11). Catalysed by 6-phosphofructokinase 1: NCER_102427.
* 2-Phospho-D-glycerate <=> 3-Phospho-D-glycerate (R01518, EC 5.4.2.12). Catalysed by 2,3-bisphosphoglycerate-independent phosphoglycerate mutase: NCER_101226.

This pathway is Methane metabolism - Vairimorpha ceranae.
KEGG pathway nce00680
Class: Metabolism > Energy metabolism
